Prephenate biosynthesis in Aeromonas salmonicida subsp. pectinolytica 34mel

Class: Metabolic intermediate biosynthesis. Proteins placed by automatic annotation (unreviewed entries).

Sub-pathway: prephenate from chorismate
Step 1 of 1: chorismate mutase (EC 5.4.99.5); prephenate dehydratase (EC 4.2.1.51). Genes: pheA (Asalp_12370, T0P5S3)
  chorismate = prephenate [RHEA:13897]
  prephenate + H(+) = 3-phenylpyruvate + CO2 + H2O [RHEA:21648]

Not placed at a step:
Other members. Genes: tyrA (Asalp_18200, T0QVH4)
